Regulon: glysoja_006907 targets
Species: Glycine soja
Database: PlantRegMap
Method: promoter scan with the factor's binding motif, no further support

Genes with the motif in their promoter (505):
glysoja_000016, glysoja_000019, glysoja_000020, glysoja_000282, glysoja_000363, glysoja_000678, glysoja_000799, glysoja_000965, glysoja_000988, glysoja_001040, glysoja_001228, glysoja_001346, glysoja_001403, glysoja_001433, glysoja_001550, glysoja_001571, glysoja_001579, glysoja_002224, glysoja_002245, glysoja_002289, glysoja_002301, glysoja_002320, glysoja_002403, glysoja_002416, glysoja_002571,
glysoja_002622, glysoja_002643, glysoja_002679, glysoja_002789, glysoja_002795, glysoja_002979, glysoja_003055, glysoja_003087, glysoja_003208, glysoja_003382, glysoja_003441, glysoja_003482, glysoja_003514, glysoja_003515, glysoja_003717, glysoja_003763, glysoja_003827, glysoja_003834, glysoja_003850, glysoja_003865, glysoja_003933, glysoja_003940, glysoja_004086, glysoja_004230, glysoja_004250,
glysoja_004434, glysoja_004514, glysoja_004684, glysoja_004686, glysoja_004728, glysoja_004754, glysoja_004808, glysoja_004832, glysoja_005135, glysoja_005301, glysoja_005380, glysoja_005388, glysoja_005405, glysoja_005462, glysoja_005481, glysoja_005536, glysoja_005572, glysoja_005765, glysoja_005916, glysoja_005942, glysoja_006015, glysoja_006038, glysoja_006112, glysoja_006239, glysoja_006270,
glysoja_006280, glysoja_006378, glysoja_006583, glysoja_006630, glysoja_006643, glysoja_006712, glysoja_006732, glysoja_006771, glysoja_006948, glysoja_006980, glysoja_007000, glysoja_007009, glysoja_007094, glysoja_007124, glysoja_007125, glysoja_007141, glysoja_007235, glysoja_007250, glysoja_007792, glysoja_007811, glysoja_007858, glysoja_007948, glysoja_008019, glysoja_008080, glysoja_008259,
glysoja_008352, glysoja_008492, glysoja_008535, glysoja_008597, glysoja_008736, glysoja_008896, glysoja_008912, glysoja_009047, glysoja_009324, glysoja_009625, glysoja_009762, glysoja_009771, glysoja_009851, glysoja_009905, glysoja_009999, glysoja_010074, glysoja_010193, glysoja_010329, glysoja_010403, glysoja_010525, glysoja_010607, glysoja_011006, glysoja_011194, glysoja_011208, glysoja_011504,
glysoja_011843, glysoja_011903, glysoja_011992, glysoja_012083, glysoja_012166, glysoja_012176, glysoja_012259, glysoja_012379, glysoja_012456, glysoja_012510, glysoja_012558, glysoja_012647, glysoja_012839, glysoja_012891, glysoja_012909, glysoja_012911, glysoja_012950, glysoja_013200, glysoja_013234, glysoja_013549, glysoja_013635, glysoja_013638, glysoja_013650, glysoja_013752, glysoja_013960,
glysoja_014186, glysoja_014323, glysoja_014394, glysoja_014523, glysoja_014713, glysoja_014916, glysoja_014974, glysoja_015039, glysoja_015167, glysoja_015181, glysoja_015346, glysoja_015348, glysoja_015539, glysoja_015893, glysoja_015920, glysoja_016103, glysoja_016217, glysoja_016295, glysoja_016334, glysoja_016449, glysoja_016562, glysoja_016640, glysoja_016646, glysoja_016725, glysoja_016939,
glysoja_017188, glysoja_017434, glysoja_017480, glysoja_017815, glysoja_017875, glysoja_017888, glysoja_018119, glysoja_018120, glysoja_018295, glysoja_018311, glysoja_018366, glysoja_018435, glysoja_018652, glysoja_018672, glysoja_018675, glysoja_018697, glysoja_018714, glysoja_018716, glysoja_018960, glysoja_018979, glysoja_019051, glysoja_019071, glysoja_019093, glysoja_019229, glysoja_019328,
glysoja_019417, glysoja_019498, glysoja_019598, glysoja_019649, glysoja_019742, glysoja_019744, glysoja_019752, glysoja_019874, glysoja_019911, glysoja_019988, glysoja_020099, glysoja_020150, glysoja_020190, glysoja_020552, glysoja_020598, glysoja_020635, glysoja_021006, glysoja_021401, glysoja_021463, glysoja_021681, glysoja_021686, glysoja_021755, glysoja_022056, glysoja_022324, glysoja_022363,
glysoja_022435, glysoja_022504, glysoja_022570, glysoja_022882, glysoja_023011, glysoja_023012, glysoja_023101, glysoja_023240, glysoja_023245, glysoja_023263, glysoja_023366, glysoja_023390, glysoja_023419, glysoja_023456, glysoja_023546, glysoja_023551, glysoja_023577, glysoja_023817, glysoja_023835, glysoja_024008, glysoja_024080, glysoja_024378, glysoja_024380, glysoja_024419, glysoja_024687,
glysoja_024737, glysoja_024824, glysoja_024841, glysoja_024865, glysoja_024894, glysoja_025130, glysoja_025242, glysoja_025243, glysoja_025360, glysoja_025404, glysoja_025455, glysoja_025485, glysoja_025617, glysoja_025717, glysoja_025718, glysoja_025802, glysoja_025818, glysoja_025974, glysoja_026075, glysoja_026189, glysoja_026249, glysoja_026271, glysoja_026280, glysoja_026323, glysoja_026369,
glysoja_026414, glysoja_026428, glysoja_026500, glysoja_026504, glysoja_026528, glysoja_026548, glysoja_026689, glysoja_026816, glysoja_026892, glysoja_026975, glysoja_027027, glysoja_027061, glysoja_027153, glysoja_027282, glysoja_027304, glysoja_027310, glysoja_027525, glysoja_027675, glysoja_027719, glysoja_028006, glysoja_028100, glysoja_028351, glysoja_028771, glysoja_028780, glysoja_028799,
glysoja_028887, glysoja_029126, glysoja_029237, glysoja_029455, glysoja_029667, glysoja_029682, glysoja_029715, glysoja_030010, glysoja_030116, glysoja_030199, glysoja_030216, glysoja_030546, glysoja_030620, glysoja_030709, glysoja_030983, glysoja_031030, glysoja_031244, glysoja_031248, glysoja_031611, glysoja_031652, glysoja_031757, glysoja_032026, glysoja_032108, glysoja_032115, glysoja_032253,
glysoja_032365, glysoja_032508, glysoja_032511, glysoja_032615, glysoja_032624, glysoja_032646, glysoja_032648, glysoja_032862, glysoja_032954, glysoja_033026, glysoja_033044, glysoja_033097, glysoja_033261, glysoja_033268, glysoja_033341, glysoja_033510, glysoja_033530, glysoja_033578, glysoja_033817, glysoja_033869, glysoja_033985, glysoja_034366, glysoja_034376, glysoja_034656, glysoja_034743,
glysoja_034745, glysoja_034840, glysoja_035159, glysoja_035224, glysoja_035352, glysoja_035511, glysoja_035584, glysoja_035644, glysoja_035715, glysoja_035857, glysoja_035912, glysoja_035963, glysoja_035982, glysoja_036176, glysoja_036626, glysoja_036686, glysoja_036693, glysoja_036719, glysoja_036728, glysoja_036816, glysoja_036823, glysoja_036824, glysoja_037013, glysoja_037042, glysoja_037160,
glysoja_037363, glysoja_037723, glysoja_037755, glysoja_037758, glysoja_037818, glysoja_037887, glysoja_037934, glysoja_037947, glysoja_038031, glysoja_038145, glysoja_038432, glysoja_038687, glysoja_038723, glysoja_038865, glysoja_039422, glysoja_039426, glysoja_039450, glysoja_039481, glysoja_039730, glysoja_040067, glysoja_040089, glysoja_040145, glysoja_040155, glysoja_040278, glysoja_040314,
glysoja_040437, glysoja_040474, glysoja_040571, glysoja_040657, glysoja_040703, glysoja_040852, glysoja_040973, glysoja_040989, glysoja_041023, glysoja_041106, glysoja_041448, glysoja_041541, glysoja_041608, glysoja_041649, glysoja_041912, glysoja_041913, glysoja_041914, glysoja_042004, glysoja_042106, glysoja_042217, glysoja_042218, glysoja_042219, glysoja_042285, glysoja_042377, glysoja_042460,
glysoja_042622, glysoja_042707, glysoja_042737, glysoja_042749, glysoja_042809, glysoja_042868, glysoja_042956, glysoja_043040, glysoja_043056, glysoja_043099, glysoja_043109, glysoja_043190, glysoja_043259, glysoja_043298, glysoja_043313, glysoja_043456, glysoja_043564, glysoja_043731, glysoja_043817, glysoja_043953, glysoja_044059, glysoja_044240, glysoja_044259, glysoja_044544, glysoja_044581,
glysoja_044686, glysoja_044704, glysoja_044705, glysoja_044869, glysoja_044964, glysoja_044969, glysoja_045029, glysoja_045145, glysoja_045336, glysoja_045428, glysoja_045482, glysoja_045668, glysoja_045699, glysoja_045717, glysoja_045724, glysoja_046001, glysoja_046162, glysoja_046286, glysoja_046315, glysoja_046316, glysoja_046354, glysoja_046377, glysoja_046424, glysoja_046434, glysoja_046536,
glysoja_046646, glysoja_046750, glysoja_046773, glysoja_047156, glysoja_047158, glysoja_047160, glysoja_047181, glysoja_047793, glysoja_047848, glysoja_047858, glysoja_047893, glysoja_048057, glysoja_048152, glysoja_048288, glysoja_048318, glysoja_048697, glysoja_048757, glysoja_048985, glysoja_049020, glysoja_049045, glysoja_049112, glysoja_049229, glysoja_049576, glysoja_049720, glysoja_049738,
glysoja_049741, glysoja_049758, glysoja_049898, glysoja_049939, glysoja_049958
